# Inositol phosphate metabolism - Pantoea ananatis PA13
KEGG pathway paq00562
Organism: Pantoea ananatis PA13 (Prokaryotes > Bacteria > Enterobacteria > Pantoea)
Derived from the reference map by orthology, which does not show that the pathway is active here.
Class: Metabolism > Carbohydrate metabolism

Reactions
- 1D-myo-Inositol 3-phosphate => myo-Inositol. 1D-myo-Inositol 3-phosphate + H2O <=> myo-Inositol + Orthophosphate (R01187, EC 3.1.3.25). Catalysed by myo-inositol-1(or 4)-monophosphatase: PAGR_g0259, PAGR_g1155, PAGR_g3245, PAGR_g3794.
- Inositol 1-phosphate => myo-Inositol. Inositol 1-phosphate + H2O <=> myo-Inositol + Orthophosphate (R01185, EC 3.1.3.25). Catalysed by myo-inositol-1(or 4)-monophosphatase: PAGR_g0259, PAGR_g1155, PAGR_g3245, PAGR_g3794.
- myo-Inositol <=> 2,4,6/3,5-Pentahydroxycyclohexanone. myo-Inositol + NAD+ <=> 2,4,6/3,5-Pentahydroxycyclohexanone + NADH + H+ (R01183, EC 1.1.1.18). Catalysed by myo-inositol 2-dehydrogenase / D-chiro-inositol 1-dehydrogenase: PAGR_g0298.
- 2,4,6/3,5-Pentahydroxycyclohexanone <=> 3D-3,5/4-Trihydroxycyclohexane-1,2-dione. 2,4,6/3,5-Pentahydroxycyclohexanone <=> 3D-3,5/4-Trihydroxycyclohexane-1,2-dione + H2O (R02782, EC 4.2.1.44). Catalysed by inosose dehydratase: PAGR_g0297, PAGR_g2504, PAGR_p138.
- 3D-3,5/4-Trihydroxycyclohexane-1,2-dione => 5-Deoxy-D-glucuronate. 3D-3,5/4-Trihydroxycyclohexane-1,2-dione + H2O <=> 5-Deoxy-D-glucuronate (R08603, EC 3.7.1.22). Catalysed by 3D-(3,5/4)-trihydroxycyclohexane-1,2-dione acylhydrolase (decyclizing): PAGR_g0299.
- 5-Deoxy-D-glucuronate <=> 2-Deoxy-5-keto-D-gluconic acid (R08503, EC 5.3.1.30). Catalysed by 5-deoxy-glucuronate isomerase: PAGR_g0293.
- 2-Deoxy-5-keto-D-gluconic acid => 2-Deoxy-5-keto-D-gluconic acid 6-phosphate. 2-Deoxy-5-keto-D-gluconic acid + ATP <=> 2-Deoxy-5-keto-D-gluconic acid 6-phosphate + ADP (R05661, EC 2.7.1.92). Catalysed by 5-dehydro-2-deoxygluconokinase: PAGR_g0300.
- 3-Oxopropanoate => Acetyl-CoA. 3-Oxopropanoate + CoA + NAD+ <=> Acetyl-CoA + CO2 + NADH + H+ (R00705, EC 1.2.1.18, 1.2.1.27). Catalysed by malonate-semialdehyde dehydrogenase (acetylating) / methylmalonate-semialdehyde dehydrogenase: PAGR_g0292.
- 3-Oxopropanoate => Acetyl-CoA. 3-Oxopropanoate + CoA + NADP+ <=> Acetyl-CoA + CO2 + NADPH + H+ (R00706, EC 1.2.1.18). Catalysed by malonate-semialdehyde dehydrogenase (acetylating) / methylmalonate-semialdehyde dehydrogenase: PAGR_g0292.
- Glycerone phosphate => D-Glyceraldehyde 3-phosphate. D-Glyceraldehyde 3-phosphate <=> Glycerone phosphate (R01015, EC 5.3.1.1). Catalysed by triosephosphate isomerase (TIM): PAGR_g0167.
- myo-Inositol 4-phosphate => myo-Inositol. myo-Inositol 4-phosphate + H2O <=> myo-Inositol + Orthophosphate (R01186, EC 3.1.3.25). Catalysed by myo-inositol-1(or 4)-monophosphatase: PAGR_g0259, PAGR_g1155, PAGR_g3245, PAGR_g3794.
- Phytic acid => Inositol 1,2,3,5,6-pentakisphosphate. Phytic acid + H2O <=> Inositol 1,2,3,5,6-pentakisphosphate + Orthophosphate (R03372, EC 3.1.3.26). Catalysed by 4-phytase / acid phosphatase: PAGR_g3246.
- 1D-chiro-Inositol <=> 1-Keto-D-chiro-inositol. 1D-chiro-Inositol + NAD+ <=> 1-Keto-D-chiro-inositol + NADH + H+ (R09951, EC 1.1.1.369). Catalysed by myo-inositol 2-dehydrogenase / D-chiro-inositol 1-dehydrogenase: PAGR_g0298.
- 1-Keto-D-chiro-inositol <=> 2,4,6/3,5-Pentahydroxycyclohexanone (R09952, EC 5.3.99.11). Catalysed by 2-keto-myo-inositol isomerase: PAGR_g0815.

Compounds on the reference map, across all species
Acetyl-CoA; D-Glucose 6-phosphate; Glycerone phosphate; D-Glyceraldehyde 3-phosphate; myo-Inositol; D-Glucuronate; 3-Oxopropanoate; D-Tagaturonate; 1,2-Diacyl-sn-glycerol; 2,4,6/3,5-Pentahydroxycyclohexanone; Inositol 1-phosphate; 1-Phosphatidyl-D-myo-inositol; Phytic acid; 1D-myo-Inositol 1,4-bisphosphate; 1D-myo-Inositol 1,3,4-trisphosphate; D-myo-Inositol 1,4,5-trisphosphate; 1D-myo-Inositol 1,3,4,5-tetrakisphosphate; 1-Phosphatidyl-1D-myo-inositol 4-phosphate; 1D-myo-Inositol 1,3,4,5,6-pentakisphosphate; myo-Inositol 4-phosphate; D-Bornesitol; L-Bornesitol; 1D-myo-Inositol 3-phosphate; D-myo-Inositol 1,3-bisphosphate; D-myo-Inositol 3,4-bisphosphate; 3D-3,5/4-Trihydroxycyclohexane-1,2-dione; 1D-myo-Inositol 1,3,4,6-tetrakisphosphate; 1D-myo-Inositol 3,4,5,6-tetrakisphosphate; 1-Phosphatidyl-1D-myo-inositol 3-phosphate; D-myo-Inositol 1,2,4,5,6-pentakisphosphate; Inositol 1,2,3,5,6-pentakisphosphate; 1-Phosphatidyl-D-myo-inositol 4,5-bisphosphate; Phosphatidylinositol-3,4,5-trisphosphate; scyllo-Inositol; 2-Deoxy-5-keto-D-gluconic acid; 2-Deoxy-5-keto-D-gluconic acid 6-phosphate; 1-Diphosinositol pentakisphosphate; 5-PP-InsP5; 1-Phosphatidyl-1D-myo-inositol 3,4-bisphosphate; 1D-myo-Inositol 1,4,5,6-tetrakisphosphate; 1-Phosphatidyl-1D-myo-inositol 3,5-bisphosphate; 1-Phosphatidyl-1D-myo-inositol 5-phosphate; 5-Deoxy-D-glucuronate; CDP-1L-myo-inositol; Bis(1L-myo-inositol)-3,1'-phosphate 1-phosphate; 1D-chiro-Inositol; 1-Keto-D-chiro-inositol; 1D-myo-Inositol 1,5-bis(diphosphate) 2,3,4,6-tetrakisphosphate; 3-Dehydro-scyllo-inosose; 5-Dehydro-L-gluconate

Related pathways
- Glycolysis / Gluconeogenesis; Citrate cycle (TCA cycle); Pentose and glucuronate interconversions; Glycerophospholipid metabolism
